Organism: Rattus norvegicus (translated from human by orthology)
Evidence: text mining, prediction, high-throughput screens or automatic expansion of pathway diagrams; not curated as such by hand

Text-mined or predicted regulation:
1. Transcription factors without a cited paper, each regulates transcription of [this gene product]: A0A0G2JSI8, Egr1, Ets1, Prdm14, Tfap2c [PAZAR, DoRothEA confidence D]; Lef1 [ReMap, DoRothEA confidence D]

Target: Nlrc3
Identifier: D3ZYP9